Protein lipoylation via endogenous pathway in Usitatibacter rugosus

Class: Protein modification. Proteins placed by automatic annotation (unreviewed entries).

Sub-pathway: protein N(6)-(lipoyl)lysine from octanoyl-[acyl-carrier-protein]
Step 1 of 2: lipoyl(octanoyl) transferase (EC 2.3.1.181). Genes: lipB (DSM104443_04160, A0A6M4H0N3)
  octanoyl-[ACP] + L-lysyl-[protein] = N(6)-octanoyl-L-lysyl-[protein] + holo-[ACP] + H(+) [RHEA:17665]
Step 2 of 2: lipoyl synthase (EC 2.8.1.8). Genes: lipA (DSM104443_04161, A0A6M4H566)
  [[Fe-S] cluster scaffold protein carrying a second [4Fe-4S](2+) cluster] + N(6)-octanoyl-L-lysyl-[protein] + 2 oxidized [2Fe-2S]-[ferredoxin] + 2 S-adenosyl-L-methionine + 4 H(+) = [[Fe-S] cluster scaffold protein] + N(6)-[(R)-dihydrolipoyl]-L-lysyl-[protein] + 4 Fe(3+) + 2 hydrogen sulfide + 2 5'-deoxyadenosine + 2 L-methionine + 2 reduced [2Fe-2S]-[ferredoxin] [RHEA:16585]
